Pathway: Thiamine metabolism - Actinoalloteichus hoggarensis
KEGG pathway ahg00730
Organism: Actinoalloteichus hoggarensis (Prokaryotes > Bacteria > Actinomycetota > Actinoalloteichus)
Genes are placed on KEGG's reference pathway by orthology. The organism may not use every step.
Class: Metabolism > Metabolism of cofactors and vitamins

## Thiamine biosynthesis, prokaryotes, AIR (+ DXP/glycine) => TMP/TPP (module M00895, partly present)
1) Sulfur-carrier protein => Adenylyl-[sulfur-carrier protein]. Reaction R07459. No gene is listed for this step.
2) Adenylyl-[sulfur-carrier protein] => Thiocarboxy-[sulfur-carrier protein]. Reaction R07461. No gene is listed for this step.
3) New starting compound: Glycine => Iminoglycine. Glycine + Oxygen <=> Iminoglycine + Hydrogen peroxide (R07463, EC 1.4.3.19). Catalysed by glycine oxidase: hcnC1 (AHOG_01890), AHOG_05350.
4) 1-Deoxy-D-xylulose 5-phosphate + Iminoglycine + Thiocarboxy-[sulfur-carrier protein] => 2-[(2R,5Z)-2-Carboxy-4-methylthiazol-5(2H)-ylidene]ethyl phosphate. 1-Deoxy-D-xylulose 5-phosphate + Iminoglycine + Thiocarboxy-[sulfur-carrier protein] <=> 2-[(2R,5Z)-2-Carboxy-4-methylthiazol-5(2H)-ylidene]ethyl phosphate + Sulfur-carrier protein + 2 H2O (R10247, EC 2.8.1.10). Catalysed by thiazole synthase: thiG (AHOG_01880).
5) 2-[(2R,5Z)-2-Carboxy-4-methylthiazol-5(2H)-ylidene]ethyl phosphate => 2-(2-Carboxy-4-methylthiazol-5-yl)ethyl phosphate. Reaction R09977. No gene is listed for this step.
6) New starting compound: Aminoimidazole ribotide => 4-Amino-2-methyl-5-(phosphooxymethyl)pyrimidine. Aminoimidazole ribotide + S-Adenosyl-L-methionine <=> 4-Amino-2-methyl-5-(phosphooxymethyl)pyrimidine + 5'-Deoxyadenosine + L-Methionine + Formate + CO (R03472, EC 4.1.99.17). Catalysed by phosphomethylpyrimidine synthase: thiC (AHOG_01850).
7) 4-Amino-2-methyl-5-(phosphooxymethyl)pyrimidine => 4-Amino-5-hydroxymethyl-2-methylpyrimidine diphosphate. ATP + 4-Amino-2-methyl-5-(phosphooxymethyl)pyrimidine <=> ADP + 4-Amino-5-hydroxymethyl-2-methylpyrimidine diphosphate (R04509, EC 2.7.4.7). Catalysed by hydroxymethylpyrimidine/phosphomethylpyrimidine kinase: thiD (AHOG_01855).
8) 4-Amino-5-hydroxymethyl-2-methylpyrimidine diphosphate + 2-(2-Carboxy-4-methylthiazol-5-yl)ethyl phosphate => Thiamin monophosphate. 4-Amino-5-hydroxymethyl-2-methylpyrimidine diphosphate + 2-(2-Carboxy-4-methylthiazol-5-yl)ethyl phosphate <=> Thiamin monophosphate + Diphosphate + CO2 (R10712, EC 2.5.1.3). Catalysed by thiamine-phosphate pyrophosphorylase: thiE (AHOG_01895).
9) Thiamin monophosphate => Thiamin diphosphate. ATP + Thiamin monophosphate <=> ADP + Thiamin diphosphate (R00617, EC 2.7.4.16). Catalysed by thiamine-monophosphate kinase: thiL (AHOG_23615).

## Thiamine salvage pathway, HMP/HET => TMP (module M00899, partly present)
1) 5-(2-Hydroxyethyl)-4-methylthiazole => 4-Methyl-5-(2-phosphooxyethyl)thiazole. Reaction R04448. No gene is listed for this step.
2) New starting compound: 4-Amino-5-hydroxymethyl-2-methylpyrimidine => 4-Amino-2-methyl-5-(phosphooxymethyl)pyrimidine. ATP + 4-Amino-5-hydroxymethyl-2-methylpyrimidine <=> ADP + 4-Amino-2-methyl-5-(phosphooxymethyl)pyrimidine (R03471, EC 2.7.1.49). Catalysed by hydroxymethylpyrimidine/phosphomethylpyrimidine kinase: thiD.
3) 4-Amino-2-methyl-5-(phosphooxymethyl)pyrimidine => 4-Amino-5-hydroxymethyl-2-methylpyrimidine diphosphate. Reaction R04509 (thiD), as in step 7 of module M00895.
4) 4-Amino-5-hydroxymethyl-2-methylpyrimidine diphosphate + 4-Methyl-5-(2-phosphooxyethyl)thiazole => Thiamin monophosphate. 4-Amino-5-hydroxymethyl-2-methylpyrimidine diphosphate + 4-Methyl-5-(2-phosphooxyethyl)thiazole <=> Diphosphate + Thiamin monophosphate (R03223, EC 2.5.1.3). Catalysed by thiamine-phosphate pyrophosphorylase: thiE.

## Further reactions
* Thiamin monophosphate => Thiamine. Thiamin monophosphate + H2O <=> Thiamine + Orthophosphate (R02135, EC 3.1.3.1, 3.1.3.100). Catalysed by alkaline phosphatase: phoB1 (AHOG_13550), phoB2 (AHOG_13555); ribosome biogenesis GTPase / thiamine phosphate phosphatase: rsgA (AHOG_24385).
* Thiamin diphosphate => Thiamin monophosphate. Thiamin diphosphate + H2O <=> Thiamin monophosphate + Orthophosphate (R00615, EC 3.6.1.-). Catalysed by ribosome biogenesis GTPase / thiamine phosphate phosphatase: rsgA.
* Thiamin diphosphate => Thiamin triphosphate. Thiamin diphosphate + ADP <=> Thiamin triphosphate + AMP (R11319, EC 2.7.4.3). Catalysed by adenylate kinase: adk (AHOG_02955).
* Thiamine => 4-Amino-5-hydroxymethyl-2-methylpyrimidine + 5-(2-Hydroxyethyl)-4-methylthiazole. Thiamine + H2O <=> 4-Amino-5-hydroxymethyl-2-methylpyrimidine + 5-(2-Hydroxyethyl)-4-methylthiazole + H+ (R02133, EC 3.5.99.2). Catalysed by thiaminase (transcriptional activator TenA): tenA (AHOG_10310).
* 4-Amino-5-aminomethyl-2-methylpyrimidine => 4-Amino-5-hydroxymethyl-2-methylpyrimidine. 4-Amino-5-aminomethyl-2-methylpyrimidine + H2O <=> 4-Amino-5-hydroxymethyl-2-methylpyrimidine + Ammonia (R09993, EC 3.5.99.2). Catalysed by thiaminase (transcriptional activator TenA): tenA.
* D-Glyceraldehyde 3-phosphate + Pyruvate => 1-Deoxy-D-xylulose 5-phosphate. Pyruvate + D-Glyceraldehyde 3-phosphate <=> 1-Deoxy-D-xylulose 5-phosphate + CO2 (R05636, EC 2.2.1.7). Catalysed by 1-deoxy-D-xylulose-5-phosphate synthase: dxs (AHOG_07975).
* [Enzyme]-cysteine + L-Cysteine => [Enzyme]-S-sulfanylcysteine. [Enzyme]-cysteine + L-Cysteine <=> [Enzyme]-S-sulfanylcysteine + L-Alanine (R07460, EC 2.8.1.7). Catalysed by cysteine desulfurase: iscS (AHOG_06215).
